Organism: Triticum dicoccoides
Source: MapMan bin assignment (PLAZA 5.0)

Transceptor (8):
TRIDC1BG037210 LOC119292248 TRIDC1AG031800 TRIDC1AG031790 TRIDC5AG076160 TRIDC7BG033230 TRIDC7AG042110 LOC119292214

Signalling factor (2):
LOC119275756 LOC119339641

Signalling network (2):
LOC119267728, LOC119275604

Transporter (20):
TRIDC3AG038080, LOC119325165, TRIDC6AG003780, TRIDC6BG005710, LOC119367121, LOC119314649, TRIDC7AG059770, TRIDC6BG005480, TRIDC6AG003760, TRIDC6BG005700, TRIDC3BG042860, TRIDC6BG005470, TRIDC6AG004030, LOC119325484, LOC119300151, TRIDC6AG003740, LOC119339166, LOC119358826, TRIDC6BG005460, TRIDC6AG004020

Regulatory factor (6):
- LOC119289514 (high-affinity nitrate transporter-activating protein 2.1-like)
- LOC119312616 (high-affinity nitrate transporter-activating protein 2.1-like)
- LOC119316984 (high-affinity nitrate transporter-activating protein 2.1-like)
- LOC119316986 (probable high-affinity nitrate transporter-activating protein 2.2)
- LOC119326331 (probable high-affinity nitrate transporter-activating protein 2.2)
- TRIDC6BG038840

MapMan bin: Nutrient uptake > nitrogen assimilation > nitrate uptake system
Identifier: 25.1.2
Parent bin: Nutrient uptake > nitrogen assimilation
Child terms with annotated genes: Nutrient uptake > nitrogen assimilation > nitrate uptake system > nitrate transceptor (NRT1.1) (8); Nutrient uptake > nitrogen assimilation > nitrate uptake system > signalling factor (NRG2) (2); Nutrient uptake > nitrogen assimilation > nitrate uptake system > nitrate-CPK-NLP signalling network (2); Nutrient uptake > nitrogen assimilation > nitrate uptake system > nitrate transporter (NRT2) (20); Nutrient uptake > nitrogen assimilation > nitrate uptake system > regulatory factor (NRT3) (6)
